Pathway: Tryptophan metabolism - Ruditapes philippinarum (Manila clam)
KEGG pathway rphi00380
Organism: Ruditapes philippinarum (Manila clam) (Eukaryotes > Animals > other Protostomes > Mollusks)
Projected from a reference pathway through KEGG orthologs, so not all of it need apply to this organism.
Class: Metabolism > Amino acid metabolism

## Tryptophan metabolism, tryptophan => kynurenine => 2-aminomuconate (module M00038, complete in this genome)
1) L-Tryptophan => L-Formylkynurenine. L-Tryptophan + Oxygen <=> L-Formylkynurenine (R00678, EC 1.13.11.11, 1.13.11.52). Catalysed by tryptophan 2,3-dioxygenase: 132757214; indoleamine 2,3-dioxygenase: 132713844.
2) L-Formylkynurenine => L-Kynurenine. L-Formylkynurenine + H2O <=> Formate + L-Kynurenine (R01959, EC 3.5.1.9). Catalysed by arylformamidase: 132748748.
3) L-Kynurenine => 3-Hydroxy-L-kynurenine. L-Kynurenine + Oxygen + NADPH + H+ <=> 3-Hydroxy-L-kynurenine + NADP+ + H2O (R01960, EC 1.14.13.9). Catalysed by kynurenine 3-monooxygenase: 132720262.
4) 3-Hydroxy-L-kynurenine => 3-Hydroxyanthranilate. 3-Hydroxy-L-kynurenine + H2O <=> 3-Hydroxyanthranilate + L-Alanine (R02668, EC 3.7.1.3). Catalysed by kynureninase: 132722470.
5) 3-Hydroxyanthranilate => 2-Amino-3-carboxymuconate semialdehyde. 3-Hydroxyanthranilate + Oxygen <=> 2-Amino-3-carboxymuconate semialdehyde (R02665, EC 1.13.11.6). Catalysed by 3-hydroxyanthranilate 3,4-dioxygenase: 132720923, 132759937.
6) 2-Amino-3-carboxymuconate semialdehyde => 2-Aminomuconate semialdehyde. 2-Amino-3-carboxymuconate semialdehyde <=> 2-Aminomuconate semialdehyde + CO2 (R04323, EC 4.1.1.45). Catalysed by aminocarboxymuconate-semialdehyde decarboxylase: 132751840.
7) 2-Aminomuconate semialdehyde => 2-Aminomuconate. 2-Aminomuconate semialdehyde + NAD+ + H2O <=> 2-Aminomuconate + H+ + NADH (R03889, EC 1.2.1.32). Catalysed by aminomuconate-semialdehyde dehydrogenase: 132729120.

## Melatonin biosynthesis, animals, tryptophan => serotonin => melatonin (module M00037, partly present)
1) L-Tryptophan => 5-Hydroxy-L-tryptophan. Tetrahydrobiopterin + L-Tryptophan + Oxygen <=> 5-Hydroxy-L-tryptophan + Dihydrobiopterin + H2O (R01814, EC 1.14.16.4). Catalysed by tryptophan 5-monooxygenase: 132758663.
2) 5-Hydroxy-L-tryptophan => Serotonin. 5-Hydroxy-L-tryptophan <=> Serotonin + CO2 (R02701, EC 4.1.1.28). Catalysed by aromatic-L-amino-acid/L-tryptophan decarboxylase: 132724169.
3) Serotonin => N-Acetylserotonin. Reaction R02911. No gene is listed for this step.
4) N-Acetylserotonin => Melatonin. Reaction R03130. No gene is listed for this step.

## Further reactions
  L-Tryptophan => Tryptamine. L-Tryptophan <=> Tryptamine + CO2 (R00685, EC 4.1.1.105, 4.1.1.28). Catalysed by aromatic-L-amino-acid/L-tryptophan decarboxylase: 132724169.
  3-Hydroxyanthranilate => Cinnavalininate. 2 3-Hydroxyanthranilate + 4 Oxygen <=> Cinnavalininate + 2 Superoxide + 2 Hydrogen peroxide + 2 H+ (R02670, EC 1.11.1.6). Catalysed by catalase: 132727126.
  Indole-3-acetaldehyde => Indole-3-acetate. Indole-3-acetaldehyde + NAD+ + H2O <=> Indole-3-acetate + NADH + H+ (R02678, EC 1.2.1.3). Catalysed by aldehyde dehydrogenase (NAD+): 132721204, 132730707, 132737429, 132744781; aldehyde dehydrogenase family 9 member A1: 132752550; aldehyde dehydrogenase family 7 member A1: 132737852.
  L-Tryptophan => Indolepyruvate. L-Tryptophan + H2O + Oxygen <=> Indolepyruvate + Ammonia + Hydrogen peroxide (R00677, EC 1.4.3.2). Catalysed by L-amino-acid oxidase: 132732968, 132739731.
  (Indol-3-yl)acetamide => Indole-3-acetate. (Indol-3-yl)acetamide + H2O <=> Indole-3-acetate + Ammonia (R03096, EC 3.5.1.4). Catalysed by amidase: 132738327, 132738391.
  L-Formylkynurenine => Formylanthranilate. L-Formylkynurenine + H2O <=> Formylanthranilate + L-Alanine (R03936, EC 3.7.1.3). Catalysed by kynureninase: 132722470.
  Formylanthranilate => Anthranilate. Formylanthranilate + H2O <=> Formate + Anthranilate (R00988, EC 3.5.1.9). Catalysed by arylformamidase: 132748748.
  L-Kynurenine => Anthranilate. L-Kynurenine + H2O <=> Anthranilate + L-Alanine (R00987, EC 3.7.1.3). Catalysed by kynureninase: 132722470.
  L-Kynurenine => 4-(2-Aminophenyl)-2,4-dioxobutanoate. L-Kynurenine + 2-Oxoglutarate <=> 4-(2-Aminophenyl)-2,4-dioxobutanoate + L-Glutamate (R01956, EC 2.6.1.7). Catalysed by kynurenine/2-aminoadipate aminotransferase: 132725162, 132733425, 132735946.
  3-Hydroxy-L-kynurenine => 4-(2-Amino-3-hydroxyphenyl)-2,4-dioxobutanoate. 3-Hydroxy-L-kynurenine + 2-Oxoglutarate <=> 4-(2-Amino-3-hydroxyphenyl)-2,4-dioxobutanoate + L-Glutamate (R04171, EC 2.6.1.7). Catalysed by kynurenine/2-aminoadipate aminotransferase: 132725162, 132733425, 132735946.
  3-Hydroxykynurenamine => 4,8-Dihydroxyquinoline. 3-Hydroxykynurenamine + Oxygen <=> 4,8-Dihydroxyquinoline + Ammonia + Hydrogen peroxide (R04907, EC 1.4.3.4). Catalysed by monoamine oxidase: 132716220, 132729115.
  2-Oxoadipate => Glutaryl-CoA. 2-Oxoadipate + CoA + NAD+ <=> Glutaryl-CoA + CO2 + NADH + H+ (R01933, EC 1.2.1.-). Catalysed by dihydrolipoyl dehydrogenase: 132745245; 2-oxoglutarate dehydrogenase E2 component (dihydrolipoamide succinyltransferase): 132716158; 2-oxoadipate dehydrogenase E1 component: 132729562.
  Glutaryl-CoA => Crotonoyl-CoA. Glutaryl-CoA + Electron-transferring flavoprotein <=> Crotonoyl-CoA + Reduced electron-transferring flavoprotein + CO2 (R02488, EC 1.3.8.6). Catalysed by glutaryl-CoA dehydrogenase: 132729945.
  Crotonoyl-CoA => (S)-3-Hydroxybutanoyl-CoA. (S)-3-Hydroxybutanoyl-CoA <=> Crotonoyl-CoA + H2O (R03026, EC 4.2.1.17). Catalysed by enoyl-CoA hydratase: 132719617; enoyl-CoA hydratase / 3-hydroxyacyl-CoA dehydrogenase / 3,2-trans-enoyl-CoA isomerase: 132751977; enoyl-CoA hydratase / long-chain 3-hydroxyacyl-CoA dehydrogenase: 132717855.
  (S)-3-Hydroxybutanoyl-CoA => Acetoacetyl-CoA. (S)-3-Hydroxybutanoyl-CoA + NAD+ <=> Acetoacetyl-CoA + NADH + H+ (R01975, EC 1.1.1.35). Catalysed by 3-hydroxyacyl-CoA dehydrogenase: 132747108; enoyl-CoA hydratase / 3-hydroxyacyl-CoA dehydrogenase / 3,2-trans-enoyl-CoA isomerase: 132751977.
  Acetoacetyl-CoA => Acetyl-CoA. 2 Acetyl-CoA <=> CoA + Acetoacetyl-CoA (R00238, EC 2.3.1.9). Catalysed by acetyl-CoA C-acetyltransferase: 132719071, 132756593.
  5-Hydroxy-L-tryptophan => 5-Hydroxy-N-formylkynurenine. 5-Hydroxy-L-tryptophan + Oxygen <=> 5-Hydroxy-N-formylkynurenine (R02702, EC 1.13.11.52). Catalysed by indoleamine 2,3-dioxygenase: 132713844.
  5-Hydroxy-N-formylkynurenine => 5-Hydroxykynurenine. 5-Hydroxy-N-formylkynurenine + H2O <=> 5-Hydroxykynurenine + Formate (R04911, EC 3.5.1.9). Catalysed by arylformamidase: 132748748.
  5-Hydroxykynurenine => 5-Hydroxykynurenamine. 5-Hydroxykynurenamine + CO2 <=> 5-Hydroxykynurenine (R04909, EC 4.1.1.28). Catalysed by aromatic-L-amino-acid/L-tryptophan decarboxylase: 132724169.
  5-Hydroxykynurenamine => 4,6-Dihydroxyquinoline. 5-Hydroxykynurenamine + H2O + Oxygen <=> 4,6-Dihydroxyquinoline + Ammonia + Hydrogen peroxide + H2O (R04908, EC 1.4.3.4). Catalysed by monoamine oxidase: 132716220, 132729115.
  Serotonin => 5-Hydroxyindoleacetaldehyde. Serotonin + H2O + Oxygen <=> 5-Hydroxyindoleacetaldehyde + Ammonia + Hydrogen peroxide (R02908, EC 1.4.3.4). Catalysed by monoamine oxidase: 132716220, 132729115.
  5-Hydroxyindoleacetaldehyde => 5-Hydroxyindoleacetate. 5-Hydroxyindoleacetaldehyde + NAD+ + H2O <=> 5-Hydroxyindoleacetate + H+ + NADH (R04903, EC 1.2.1.3). Catalysed by aldehyde dehydrogenase (NAD+): 132721204, 132730707, 132737429, 132744781; aldehyde dehydrogenase family 9 member A1: 132752550; aldehyde dehydrogenase family 7 member A1: 132737852.
  Serotonin => Formyl-5-hydroxykynurenamine. Serotonin + Oxygen <=> Formyl-5-hydroxykynurenamine (R02909, EC 1.13.11.52). Catalysed by indoleamine 2,3-dioxygenase: 132713844.
  Melatonin => Formyl-N-acetyl-5-methoxykynurenamine. Melatonin + Oxygen <=> Formyl-N-acetyl-5-methoxykynurenamine (R03628, EC 1.13.11.52). Catalysed by indoleamine 2,3-dioxygenase: 132713844.
  Melatonin => 6-Hydroxymelatonin. Melatonin + [Reduced NADPH---hemoprotein reductase] + Oxygen <=> 6-Hydroxymelatonin + [Oxidized NADPH---hemoprotein reductase] + H2O (R03629, EC 1.14.14.1). Catalysed by cytochrome P450 family 1 subfamily A1: 132713371, 132719301, 132727684, 132731161, 132731163, 132733404, 132733414, 132736383, 132738690, 132744217, 132754874, 132757640; cytochrome P450 family 1 subfamily B1: 132723153, 132751856, 132757626.
  Tryptamine => Indole-3-acetaldehyde. Tryptamine + H2O + Oxygen <=> Indole-3-acetaldehyde + Ammonia + Hydrogen peroxide (R02173, EC 1.4.3.22, 1.4.3.4). Catalysed by monoamine oxidase: 132716220, 132729115; diamine oxidase: 132713293, 132730567, 132731808, 132738652, 132740090, 132750347, 132750840, 132751349, 132751364, 132753015.

## Other genes on the map
  132744007: probable flavin-containing monoamine oxidase
  132744010: probable flavin-containing monoamine oxidase

## Modules complete in this genome
  Tryptophan metabolism, tryptophan => kynurenine => 2-aminomuconate (M00038)
  NAD biosynthesis, tryptophan => quinolinate => NAD (M00912)
